Protein biosynthesis > aminoacyl-tRNA synthetase activities > glutamyl-tRNA-dependent amidotransferase complex > component GatB
Helianthus annuus, MapMan bin assignment (PLAZA 5.0)

Identifier: 17.2.8.2
Parent bin: Protein biosynthesis > aminoacyl-tRNA synthetase activities > glutamyl-tRNA-dependent amidotransferase complex

Genes assigned to this bin (1):
- HanXRQChr01g0023061
